One subsystem of EMBL GEMs Desulfarculus baarsii DSM 2075, a genome-scale metabolic model of Desulfarculus baarsii DSM 2075: 24 reactions and 23 genes.
The model file names no subsystems; reactions are grouped by the subsystem or pathway that their identifiers have in BiGG, VMH, KEGG or MetaCyc, so a group may be only a fragment of its pathway.

1. Adenylosuccinate synthase, EC 6.3.4.4
   L-Aspartate + GTP + IMP => N6-(1,2-Dicarboxyethyl)-AMP + GDP + 2 H+ + Phosphate  (cytosol)
   Genes: WP_013258130.1

2. Adenylsuccinate lyase, EC 4.3.2.2
   N6-(1,2-Dicarboxyethyl)-AMP <=> AMP + Fumarate  (cytosol)
   Genes: WP_013257479.1

3. Adenylosuccinate lyase, EC 4.3.2.2
   (S)-2-[5-Amino-1-(5-phospho-D-ribosyl)imidazole-4-carboxamido]succinate <=> 5-Amino-1-(5-Phospho-D-ribosyl)imidazole-4-carboxamide + Fumarate  (cytosol)
   Genes: WP_013257479.1

4. Phosphoribosylaminoimidazolecarboxamide formyltransferase, EC 2.1.2.3
   10-Formyltetrahydrofolate + 5-Amino-1-(5-Phospho-D-ribosyl)imidazole-4-carboxamide <=> 5-Formamido-1-(5-phospho-D-ribosyl)imidazole-4-carboxamide + 5,6,7,8-Tetrahydrofolate  (cytosol)
   Genes: WP_013257004.1

5. IMP cyclohydrolase, EC 3.5.4.10
   H2O + IMP <=> 5-Formamido-1-(5-phospho-D-ribosyl)imidazole-4-carboxamide  (cytosol)
   Genes: WP_013257004.1

6. Phosphoribosylglycinamide formyltransferase, EC 2.1.2.2
   10-Formyltetrahydrofolate + N1-(5-Phospho-D-ribosyl)glycinamide <=> N2-Formyl-N1-(5-phospho-D-ribosyl)glycinamide + H+ + 5,6,7,8-Tetrahydrofolate  (cytosol)

7. Phosphoribosylformylglycinamidine synthase, EC 6.3.5.3
   ATP + N2-Formyl-N1-(5-phospho-D-ribosyl)glycinamide + L-Glutamine + H2O => ADP + 2-(Formamido)-N1-(5-phospho-D-ribosyl)acetamidine + L-Glutamate + H+ + Phosphate  (cytosol)
   Genes: WP_013257062.1 and WP_013257063.1

8. Phosphoribosylaminoimidazole synthase, EC 6.3.3.1
   ATP + 2-(Formamido)-N1-(5-phospho-D-ribosyl)acetamidine => ADP + 5-amino-1-(5-phospho-D-ribosyl)imidazole + 2 H+ + Phosphate  (cytosol)
   Genes: WP_013258071.1

9. Phosphoribosylaminoimidazole carboxylase, EC 6.3.4.18
   5-amino-1-(5-phospho-D-ribosyl)imidazole + ATP + Bicarbonate => 5-phosphoribosyl-5-carboxyaminoimidazole + ADP + H+ + Phosphate  (cytosol)
   Genes: WP_013259101.1

10. Phosphoribosylaminoimidazole carboxylase (mutase rxn), EC 5.4.99.18
   5-amino-1-(5-phospho-D-ribosyl)imidazole-4-carboxylate <=> 5-phosphoribosyl-5-carboxyaminoimidazole  (cytosol)
   Genes: WP_013259101.1

11. Aspartate carbamoyltransferase, EC 2.1.3.2
   L-Aspartate + Carbamoyl phosphate => N-Carbamoyl-L-aspartate + H+ + Phosphate  (cytosol)
   Genes: WP_013259447.1

12. Dihydroorotase, EC 3.5.2.3
   (S)-Dihydroorotate + H2O <=> N-Carbamoyl-L-aspartate + H+  (cytosol)
   Genes: WP_013259448.1

13. CTP synthase (glutamine), EC 6.3.4.2
   ATP + L-Glutamine + H2O + UTP => ADP + CTP + L-Glutamate + 2 H+ + Phosphate  (cytosol)
   Genes: WP_013258296.1

14. Dihydroorotic acid (menaquinone-8)
   (S)-Dihydroorotate + Menaquinone 8 => Menaquinol 8 + Orotate  (cytosol)
   Genes: WP_043815911.1 and WP_050762377.1

15. Orotate phosphoribosyltransferase, EC 2.4.2.10
   Orotidine 5'-phosphate + Diphosphate <=> Orotate + 5-Phospho-alpha-D-ribose 1-diphosphate  (cytosol)
   Genes: WP_013259859.1

16. Glutamine phosphoribosyldiphosphate amidotransferase, EC 2.4.2.14
   L-Glutamine + H2O + 5-Phospho-alpha-D-ribose 1-diphosphate => L-Glutamate + Diphosphate + 5-Phospho-beta-D-ribosylamine  (cytosol)
   Genes: WP_013259914.1

17. Phosphoribosylglycinamide synthase, EC 6.3.4.13
   ATP + Glycine + 5-Phospho-beta-D-ribosylamine <=> ADP + N1-(5-Phospho-D-ribosyl)glycinamide + H+ + Phosphate  (cytosol)
   Genes: WP_013257003.1

18. GAR transformylase-T, EC 2.1.2.-
   ATP + Formate + N1-(5-Phospho-D-ribosyl)glycinamide => ADP + N2-Formyl-N1-(5-phospho-D-ribosyl)glycinamide + H+ + Phosphate  (cytosol)

19. IMP dehydrogenase, EC 1.1.1.205
   H2O + IMP + NAD+ => H+ + NADH + Xanthosine 5'-phosphate  (cytosol)
   Genes: WP_013257628.1 or WP_013259172.1 or WP_013259348.1

20. GMP synthase, EC 6.3.5.2
   ATP + Ammonium + Xanthosine 5'-phosphate => AMP + GMP + 2 H+ + Diphosphate  (cytosol)
   Genes: WP_013257975.1 or WP_013259173.1

21. Guanylate kinase  GMPdATP, EC 2.7.4.8
   DATP + GMP <=> DADP + GDP  (cytosol)
   Genes: WP_013258882.1

22. GMP synthase, EC 6.3.5.2
   ATP + L-Glutamine + H2O + Xanthosine 5'-phosphate => AMP + L-Glutamate + GMP + 2 H+ + Diphosphate  (cytosol)
   Genes: WP_013257975.1 or WP_013259173.1

23. Orotidine-5'-phosphate decarboxylase, EC 4.1.1.23
   H+ + Orotidine 5'-phosphate => CO2 + UMP  (cytosol)
   Genes: WP_013259687.1

24. Phosphoribosylaminoimidazolesuccinocarboxamide synthase, EC 6.3.2.6
   5-amino-1-(5-phospho-D-ribosyl)imidazole-4-carboxylate + L-Aspartate + ATP => (S)-2-[5-Amino-1-(5-phospho-D-ribosyl)imidazole-4-carboxamido]succinate + ADP + H+ + Phosphate  (cytosol)
   Genes: WP_013258186.1

Subsystem: Purine and Pyrimidine Biosynthesis